EMBL GEMs Lactococcus piscium MKFS47: Cell Envelope Biosynthesis
Organism: Lactococcus piscium MKFS47
103 reactions and 39 genes.
The model file names no subsystems; reactions are grouped by the subsystem or pathway that their identifiers have in BiGG, VMH, KEGG or MetaCyc, so a group may be only a fragment of its pathway.

reaction | equation | compartment | EC | gene rule | PMID
3-oxoacyl-[acyl-carrier-protein] reductase (n-C4:0) | Acetoacetyl-ACP + H+ + Nicotinamide adenine dinucleotide phosphate - reduced <=> (3R)-3-Hydroxyacyl-[acyl-carrier protein] + Nicotinamide adenine dinucleotide phosphate | cytosol | 1.1.1.100 | WP_047914792.1 or WP_047914969.1 or WP_047915222.1 or WP_047915739.1 or WP_050703029.1 | -
3-hydroxyacyl-[acyl-carrier-protein] dehydratase (n-C4:0) | (3R)-3-Hydroxyacyl-[acyl-carrier protein] => But-2-enoyl-[acyl-carrier protein] + H2O | cytosol | 4.2.1.58 | WP_047915224.1 | -
Enoyl-[acyl-carrier-protein] reductase (NADH) (n-C4:0) | But-2-enoyl-[acyl-carrier protein] + H+ + Nicotinamide adenine dinucleotide - reduced => Butyryl-ACP (n-C4:0ACP) + Nicotinamide adenine dinucleotide | cytosol | 2.3.1.- | WP_047915220.1 | -
3-oxoacyl-[acyl-carrier-protein] synthase (n-C6:0) | Butyryl-ACP (n-C4:0ACP) + H+ + Malonyl-[acyl-carrier protein] => 3-Oxohexanoyl-[acyl-carrier protein] + Acyl carrier protein + CO2 | cytosol | 2.3.1.86 | WP_047915218.1 or WP_047915223.1 | -
3-oxoacyl-[acyl-carrier-protein] reductase (n-C6:0) | 3-Oxohexanoyl-[acyl-carrier protein] + H+ + Nicotinamide adenine dinucleotide phosphate - reduced <=> (R)-3-Hydroxyhexanoyl-[acyl-carrier protein] + Nicotinamide adenine dinucleotide phosphate | cytosol | 2.3.1.86 | WP_047914792.1 or WP_047914969.1 or WP_047915222.1 or WP_047915739.1 or WP_050703029.1 | -
3-hydroxyacyl-[acyl-carrier-protein] dehydratase (n-C6:0) | (R)-3-Hydroxyhexanoyl-[acyl-carrier protein] => H2O + Trans-Hex-2-enoyl-[acyl-carrier protein] | cytosol | 4.2.1.59 | WP_047915224.1 | -
Enoyl-[acyl-carrier-protein] reductase (NADH) (n-C6:0) | H+ + Nicotinamide adenine dinucleotide - reduced + Trans-Hex-2-enoyl-[acyl-carrier protein] => Hexanoyl-ACP (n-C6:0ACP) + Nicotinamide adenine dinucleotide | cytosol | 2.3.1.- | WP_047915220.1 | -
3-oxoacyl-[acyl-carrier-protein] synthase (n-C8:0) | H+ + Hexanoyl-ACP (n-C6:0ACP) + Malonyl-[acyl-carrier protein] => 3-Oxooctanoyl-[acyl-carrier protein] + Acyl carrier protein + CO2 | cytosol | 2.3.1.86 | WP_047915218.1 or WP_047915223.1 | -
3-oxoacyl-[acyl-carrier-protein] reductase (n-C8:0) | 3-Oxooctanoyl-[acyl-carrier protein] + H+ + Nicotinamide adenine dinucleotide phosphate - reduced <=> (R)-3-Hydroxyoctanoyl-[acyl-carrier protein] + Nicotinamide adenine dinucleotide phosphate | cytosol | 2.3.1.86 | WP_047914792.1 or WP_047914969.1 or WP_047915222.1 or WP_047915739.1 or WP_050703029.1 | -
3-hydroxyacyl-[acyl-carrier-protein] dehydratase (n-C8:0) | (R)-3-Hydroxyoctanoyl-[acyl-carrier protein] => H2O + Trans-Oct-2-enoyl-[acyl-carrier protein] | cytosol | 4.2.1.59 | WP_047915224.1 | -
Enoyl-[acyl-carrier-protein] reductase (NADH) (n-C8:0) | H+ + Nicotinamide adenine dinucleotide - reduced + Trans-Oct-2-enoyl-[acyl-carrier protein] => Nicotinamide adenine dinucleotide + Octanoyl-ACP (n-C8:0ACP) | cytosol | 2.3.1.- | WP_047915220.1 | -
3-oxoacyl-[acyl-carrier-protein] synthase (n-C10:0) | H+ + Malonyl-[acyl-carrier protein] + Octanoyl-ACP (n-C8:0ACP) => 3-Oxodecanoyl-[acyl-carrier protein] + Acyl carrier protein + CO2 | cytosol | 2.3.1.86 | WP_047915218.1 or WP_047915223.1 | -
3-oxoacyl-[acyl-carrier-protein] reductase (n-C10:0) | 3-Oxodecanoyl-[acyl-carrier protein] + H+ + Nicotinamide adenine dinucleotide phosphate - reduced <=> (R)-3-Hydroxydecanoyl-[acyl-carrier protein] + Nicotinamide adenine dinucleotide phosphate | cytosol | 2.3.1.86 | WP_047914792.1 or WP_047914969.1 or WP_047915222.1 or WP_047915739.1 or WP_050703029.1 | -
3-hydroxyacyl-[acyl-carrier-protein] dehydratase (n-C10:0) | (R)-3-Hydroxydecanoyl-[acyl-carrier protein] => H2O + Trans-Dec-2-enoyl-[acyl-carrier protein] | cytosol | 4.2.1.59 | WP_047915224.1 | -
Enoyl-[acyl-carrier-protein] reductase (NADH) (n-C10:0) | H+ + Nicotinamide adenine dinucleotide - reduced + Trans-Dec-2-enoyl-[acyl-carrier protein] => Decanoyl-ACP (n-C10:0ACP) + Nicotinamide adenine dinucleotide | cytosol | 2.3.1.- | WP_047915220.1 | -
3-oxoacyl-[acyl-carrier-protein] synthase (n-C12:0) | Decanoyl-ACP (n-C10:0ACP) + H+ + Malonyl-[acyl-carrier protein] => 3-Oxododecanoyl-[acyl-carrier protein] + Acyl carrier protein + CO2 | cytosol | 2.3.1.86 | WP_047915218.1 or WP_047915223.1 | -
3-oxoacyl-[acyl-carrier-protein] reductase (n-C12:0) | 3-Oxododecanoyl-[acyl-carrier protein] + H+ + Nicotinamide adenine dinucleotide phosphate - reduced <=> (R)-3-Hydroxydodecanoyl-[acyl-carrier protein] + Nicotinamide adenine dinucleotide phosphate | cytosol | 2.3.1.86 | WP_047914792.1 or WP_047914969.1 or WP_047915222.1 or WP_047915739.1 or WP_050703029.1 | -
3-hydroxyacyl-[acyl-carrier-protein] dehydratase (n-C12:0) | (R)-3-Hydroxydodecanoyl-[acyl-carrier protein] => H2O + Trans-Dodec-2-enoyl-[acyl-carrier protein] | cytosol | 4.2.1.59 | WP_047915224.1 | -
Enoyl-[acyl-carrier-protein] reductase (NADH) (n-C12:0) | H+ + Nicotinamide adenine dinucleotide - reduced + Trans-Dodec-2-enoyl-[acyl-carrier protein] => Dodecanoyl-ACP (n-C12:0ACP) + Nicotinamide adenine dinucleotide | cytosol | 2.3.1.- | WP_047915220.1 | -
3-oxoacyl-[acyl-carrier-protein] synthase (n-C14:0) | Dodecanoyl-ACP (n-C12:0ACP) + H+ + Malonyl-[acyl-carrier protein] => 3-Oxotetradecanoyl-[acyl-carrier protein] + Acyl carrier protein + CO2 | cytosol | 2.3.1.86 | WP_047915218.1 or WP_047915223.1 | -
3-oxoacyl-[acyl-carrier-protein] reductase (n-C14:0) | 3-Oxotetradecanoyl-[acyl-carrier protein] + H+ + Nicotinamide adenine dinucleotide phosphate - reduced <=> (R)-3-Hydroxytetradecanoyl-[acyl-carrier protein] + Nicotinamide adenine dinucleotide phosphate | cytosol | 2.3.1.86 | WP_047914792.1 or WP_047914969.1 or WP_047915222.1 or WP_047915739.1 or WP_050703029.1 | -
3-hydroxyacyl-[acyl-carrier-protein] dehydratase (n-C14:0) | (R)-3-Hydroxytetradecanoyl-[acyl-carrier protein] => H2O + Trans-Tetradec-2-enoyl-[acyl-carrier protein] | cytosol | 4.2.1.59 | WP_047915224.1 | -
Enoyl-[acyl-carrier-protein] reductase (NADH) (n-C14:0) | H+ + Nicotinamide adenine dinucleotide - reduced + Trans-Tetradec-2-enoyl-[acyl-carrier protein] => Myristoyl-ACP (n-C14:0ACP) + Nicotinamide adenine dinucleotide | cytosol | 2.3.1.- | WP_047915220.1 | -
3-oxoacyl-[acyl-carrier-protein] synthase (n-C16:0) | H+ + Malonyl-[acyl-carrier protein] + Myristoyl-ACP (n-C14:0ACP) => 3-Oxohexadecanoyl-[acyl-carrier protein] + Acyl carrier protein + CO2 | cytosol | 2.3.1.86 | WP_047915218.1 or WP_047915223.1 | -
3-oxoacyl-[acyl-carrier-protein] reductase (n-C16:0) | 3-Oxohexadecanoyl-[acyl-carrier protein] + H+ + Nicotinamide adenine dinucleotide phosphate - reduced <=> R-3-hydroxypalmitoyl-[acyl-carrier protein] + Nicotinamide adenine dinucleotide phosphate | cytosol | 2.3.1.86 | WP_047914792.1 or WP_047914969.1 or WP_047915222.1 or WP_047915739.1 or WP_050703029.1 | -
3-hydroxyacyl-[acyl-carrier-protein] dehydratase (n-C16:0) | R-3-hydroxypalmitoyl-[acyl-carrier protein] => H2O + Trans-Hexadec-2-enoyl-[acyl-carrier protein] | cytosol | 4.2.1.59 | WP_047915224.1 | -
Enoyl-[acyl-carrier-protein] reductase (NADH) (n-C16:0) | H+ + Nicotinamide adenine dinucleotide - reduced + Trans-Hexadec-2-enoyl-[acyl-carrier protein] => Nicotinamide adenine dinucleotide + Palmitoyl-ACP (n-C16:0ACP) | cytosol | 1.3.1.9 | WP_047915220.1 | -
3-oxoacyl-[acyl-carrier-protein] synthase (n-C18:0) | H+ + Malonyl-[acyl-carrier protein] + Palmitoyl-ACP (n-C16:0ACP) => 3-Oxooctadecanoyl-[acyl-carrier protein] + Acyl carrier protein + CO2 | cytosol | 2.3.1.41 | WP_047915218.1 or WP_047915223.1 | -
3-oxoacyl-[acyl-carrier-protein] reductase (n-C18:0) | 3-Oxooctadecanoyl-[acyl-carrier protein] + H+ + Nicotinamide adenine dinucleotide phosphate - reduced <=> (R)-3-Hydroxyoctadecanoyl-[acyl-carrier protein] + Nicotinamide adenine dinucleotide phosphate | cytosol | 1.1.1.100 | WP_047914792.1 or WP_047914969.1 or WP_047915222.1 or WP_047915739.1 or WP_050703029.1 | -
3-hydroxyacyl-[acyl-carrier-protein] dehydratase (n-C18:0) | (R)-3-Hydroxyoctadecanoyl-[acyl-carrier protein] => H2O + Trans-octadec-2-enoyl-[acyl-carrier protein] | cytosol | 4.2.1.61 | WP_047915224.1 | -
Enoyl-[acyl-carrier-protein] reductase (NADH) (n-C18:0) | H+ + Nicotinamide adenine dinucleotide - reduced + Trans-octadec-2-enoyl-[acyl-carrier protein] => Nicotinamide adenine dinucleotide + Octadecanoyl-ACP (n-C18:0ACP) | cytosol | 1.3.1.9 | WP_047915220.1 | -
Acyl-[acyl-carrier-protein] synthetase (n-C14:0) | Acyl carrier protein + ATP + Tetradecanoate (n-C14:0) => AMP + Myristoyl-ACP (n-C14:0ACP) + Diphosphate | cytosol | 6.2.1.20 | - | -
Acyl-[acyl-carrier-protein] synthetase  (n-C16:0) | Acyl carrier protein + ATP + Hexadecanoate (n-C16:0) => AMP + Palmitoyl-ACP (n-C16:0ACP) + Diphosphate | cytosol | 6.2.1.20 | - | -
Acyl-[acyl-carrier-protein] synthetase  (n-C16:1) | Acyl carrier protein + ATP + Hexadecenoate (n-C16:1) => AMP + Cis-hexadec-9-enoyl-[acyl-carrier protein] (n-C16:1) + Diphosphate | cytosol | - | - | -
3-oxoacyl-[acyl-carrier-protein] synthase (n-C18:1) | H+ + Cis-hexadec-9-enoyl-[acyl-carrier protein] (n-C16:1) + Malonyl-[acyl-carrier protein] => 3-oxo-cis-vacc-11-enoyl-[acyl-carrier protein] + Acyl carrier protein + CO2 | cytosol | 2.3.1.179 | WP_047915218.1 or WP_047915223.1 | -
3-oxoacyl-[acyl-carrier-protein] reductase (n-C18:1) | 3-oxo-cis-vacc-11-enoyl-[acyl-carrier protein] + H+ + Nicotinamide adenine dinucleotide phosphate - reduced => (R)-3-hydroxy-cis-vacc-11-enoyl-[acyl-carrier protein] + Nicotinamide adenine dinucleotide phosphate | cytosol | 1.1.1.100 | WP_047914792.1 or WP_047914969.1 or WP_047915222.1 or WP_047915739.1 or WP_050703029.1 | -
3-hydroxyacyl-[acyl-carrier-protein] dehydratase (n-C18:1) | (R)-3-hydroxy-cis-vacc-11-enoyl-[acyl-carrier protein] => H2O + Trans-3-cis-11-vacceoyl-[acyl-carrier protein] | cytosol | 4.2.1.61 | WP_047915224.1 | -
Enoyl-[acyl-carrier-protein] reductase (NADH) (n-C18:1) | H+ + Nicotinamide adenine dinucleotide - reduced + Trans-3-cis-11-vacceoyl-[acyl-carrier protein] => Nicotinamide adenine dinucleotide + Cis-octadec-11-enoyl-[acyl-carrier protein] (n-C18:1) | cytosol | 1.3.1.9 | WP_047915220.1 | -
Acyl-[acyl-carrier-protein] synthetase  (n-C18:1) | Acyl carrier protein + ATP + Octadecenoate (n-C18:1) => AMP + Cis-octadec-11-enoyl-[acyl-carrier protein] (n-C18:1) + Diphosphate | cytosol | - | - | -
Acyl-[acyl-carrier-protein] synthetase  (n-C18:0) | Acyl carrier protein + ATP + Octadecanoate (n-C18:0) => AMP + Octadecanoyl-ACP (n-C18:0ACP) + Diphosphate | cytosol | 6.2.1.20 | - | -
Acyl-[acyl-carrier-protein] synthetase  (n-C12:0) | Acyl carrier protein + ATP + Dodecanoate (n-C12:0) => AMP + Dodecanoyl-ACP (n-C12:0ACP) + Diphosphate | cytosol | 6.2.1. | - | -
Acyl-[acyl-carrier-protein] synthetase  (n-C10:0) | Acyl carrier protein + ATP + Decanoate (n-C10:0) => AMP + Decanoyl-ACP (n-C10:0ACP) + Diphosphate | cytosol | 6.2.1.20 | - | -
Trans-2-decenoyl-ACP isomerase | Trans-Dec-2-enoyl-[acyl-carrier protein] <=> Cis-dec-3-enoyl-[acyl-carrier protein] (n-C10:1) | cytosol | - | - | -
3-oxoacyl-[acyl-carrier-protein] synthase (n-C12:1) | Cis-dec-3-enoyl-[acyl-carrier protein] (n-C10:1) + H+ + Malonyl-[acyl-carrier protein] => 3-oxo-cis-dodec-5-enoyl-[acyl-carrier protein] + Acyl carrier protein + CO2 | cytosol | 2.3.1.41 | WP_047915218.1 or WP_047915223.1 | -
3-oxoacyl-[acyl-carrier-protein] reductase (n-C12:1) | 3-oxo-cis-dodec-5-enoyl-[acyl-carrier protein] + H+ + Nicotinamide adenine dinucleotide phosphate - reduced => (R)-3-hydroxy-cis-dodec-5-enoyl-[acyl-carrier protein] + Nicotinamide adenine dinucleotide phosphate | cytosol | 1.1.1.100 | WP_047914792.1 or WP_047914969.1 or WP_047915222.1 or WP_047915739.1 or WP_050703029.1 | -
3-hydroxyacyl-[acyl-carrier-protein] dehydratase (n-C12:1) | (R)-3-hydroxy-cis-dodec-5-enoyl-[acyl-carrier protein] => H2O + Trans-3-cis-5-dodecenoyl-[acyl-carrier protein] | cytosol | 4.2.1.61 | WP_047915224.1 | -
Enoyl-[acyl-carrier-protein] reductase (NADH) (n-C12:1) | H+ + Nicotinamide adenine dinucleotide - reduced + Trans-3-cis-5-dodecenoyl-[acyl-carrier protein] => Cis-dodec-5-enoyl-[acyl-carrier protein] (n-C12:1) + Nicotinamide adenine dinucleotide | cytosol | 1.3.1.9 | WP_047915220.1 | -
3-oxoacyl-[acyl-carrier-protein] synthase (n-C14:1) | Cis-dodec-5-enoyl-[acyl-carrier protein] (n-C12:1) + H+ + Malonyl-[acyl-carrier protein] => 3-oxo-cis-myristol-7-eoyl-[acyl-carrier protein] + Acyl carrier protein + CO2 | cytosol | 2.3.1.41 | WP_047915218.1 or WP_047915223.1 | -
3-oxoacyl-[acyl-carrier-protein] reductase (n-C14:1) | 3-oxo-cis-myristol-7-eoyl-[acyl-carrier protein] + H+ + Nicotinamide adenine dinucleotide phosphate - reduced => (R)-3-hydroxy-cis-myristol-7-eoyl-[acyl-carrier protein] + Nicotinamide adenine dinucleotide phosphate | cytosol | 1.1.1.100 | WP_047914792.1 or WP_047914969.1 or WP_047915222.1 or WP_047915739.1 or WP_050703029.1 | -
3-hydroxyacyl-[acyl-carrier-protein] dehydratase (n-C14:1) | (R)-3-hydroxy-cis-myristol-7-eoyl-[acyl-carrier protein] => H2O + Trans-3-cis-7-myristoleoyl-[acyl-carrier protein] | cytosol | 4.2.1.61 | WP_047915224.1 | -
Enoyl-[acyl-carrier-protein] reductase (NADH) (n-C14:1) | H+ + Nicotinamide adenine dinucleotide - reduced + Trans-3-cis-7-myristoleoyl-[acyl-carrier protein] => Nicotinamide adenine dinucleotide + Cis-tetradec-7-enoyl-[acyl-carrier protein] (n-C14:1) | cytosol | 1.3.1.9 | WP_047915220.1 | -
3-oxoacyl-[acyl-carrier-protein] synthase (n-C16:1) | H+ + Malonyl-[acyl-carrier protein] + Cis-tetradec-7-enoyl-[acyl-carrier protein] (n-C14:1) => 3-oxo-cis-palm-9-eoyl-[acyl-carrier protein] + Acyl carrier protein + CO2 | cytosol | 2.3.1.41 | WP_047915218.1 or WP_047915223.1 | -
3-oxoacyl-[acyl-carrier-protein] reductase (n-C16:1) | 3-oxo-cis-palm-9-eoyl-[acyl-carrier protein] + H+ + Nicotinamide adenine dinucleotide phosphate - reduced => (R)-3-hydroxy-cis-palm-9-eoyl-[acyl-carrier protein] + Nicotinamide adenine dinucleotide phosphate | cytosol | 1.1.1.100 | WP_047914792.1 or WP_047914969.1 or WP_047915222.1 or WP_047915739.1 or WP_050703029.1 | -
3-hydroxyacyl-[acyl-carrier-protein] dehydratase (n-C16:1) | (R)-3-hydroxy-cis-palm-9-eoyl-[acyl-carrier protein] => H2O + Trans-3-cis-9-palmitoleoyl-[acyl-carrier protein] | cytosol | 4.2.1.61 | WP_047915224.1 | -
Enoyl-[acyl-carrier-protein] reductase (NADH) (n-C16:1) | H+ + Nicotinamide adenine dinucleotide - reduced + Trans-3-cis-9-palmitoleoyl-[acyl-carrier protein] => Cis-hexadec-9-enoyl-[acyl-carrier protein] (n-C16:1) + Nicotinamide adenine dinucleotide | cytosol | 1.3.1.9 | WP_047915220.1 | -
Fatty-acyl-ACP hydrolase | H2O + Octanoyl-ACP (n-C8:0ACP) => Acyl carrier protein + H+ + Octanoate (n-C8:0) | cytosol | 3.1.2.21 | - | -
D-alanine-D-alanine ligase (reversible) | 2 D-Alanine + ATP <=> ADP + D-Alanyl-D-alanine + H+ + Phosphate | cytosol | 6.3.2.4 | WP_047914885.1 | -
UDP-N-acetylmuramoyl-L-alanyl-D-glutamyl-meso-2,6-diaminopimeloyl-D-alanyl-D-alanine synthetase | D-Alanyl-D-alanine + ATP + UDP-N-acetylmuramoyl-L-alanyl-D-gamma-glutamyl-meso-2,6-diaminopimelate => ADP + H+ + Phosphate + UDP-N-acetylmuramoyl-L-alanyl-D-glutamyl-meso-2,6-diaminopimeloyl-D-alanyl-D-alanine | cytosol | 6.3.2.10 | WP_047914893.1 | -
Phospho-N-acetylmuramoyl-pentapeptide-transferase (meso-2,6-diaminopimelate) | Undecaprenyl phosphate + UDP-N-acetylmuramoyl-L-alanyl-D-glutamyl-meso-2,6-diaminopimeloyl-D-alanyl-D-alanine => Undecaprenyl-diphospho-N-acetylmuramoyl-L-alanyl-D-glutamyl-meso-2,6-diaminopimeloyl-D-alanyl-D-alanine + UMP | cytosol | 2.7.8.13 | WP_082095470.1 | -
UDP-N-acetylglucosamine-N-acetylmuramyl-(pentapeptide)pyrophosphoryl-undecaprenol N-acetylglucosamine transferase | UDP-N-acetyl-D-glucosamine + Undecaprenyl-diphospho-N-acetylmuramoyl-L-alanyl-D-glutamyl-meso-2,6-diaminopimeloyl-D-alanyl-D-alanine => H+ + Undecaprenyl-diphospho-N-acetylmuramoyl-(N-acetylglucosamine)-L-ala-D-glu-meso-2,6-diaminopimeloyl-D-ala-D-ala + UDP | cytosol | 2.4.1.227 | WP_047914610.1 or WP_047916664.1 | -
Fatty-acid-CoA thioesterase (decanoate) | Decanoyl-CoA (n-C10:0CoA) + H2O => Coenzyme A + Decanoate (n-C10:0) + H+ | cytosol | 3.1.2.2 | - | -
Fatty-acid-CoA thioesterase (hexadecanoate) | H2O + Palmitoyl-CoA (n-C16:0CoA) => Coenzyme A + H+ + Hexadecanoate (n-C16:0) | cytosol | 3.1.2.22 | - | -
Fatty-acid-CoA thioesterase (octadecenoate) | H2O + Octadecenoyl-CoA (n-C18:1CoA) => Coenzyme A + H+ + Octadecenoate (n-C18:1) | cytosol | - | - | -
Fatty-acid-CoA ligase (tetradecenoate transport via vectoral Co-A coupling) | ATP [cytosol] + Coenzyme A [cytosol] + H+ [periplasm] + Tetradecenoate (n-C14:1) [periplasm] => AMP [cytosol] + H+ [cytosol] + Diphosphate [cytosol] + Tetradecenoyl-CoA (n-C14:1CoA) [cytosol] | several | - | - | -
Fatty-acid-CoA thioesterase (tetradecenoate) | H2O + Tetradecenoyl-CoA (n-C14:1CoA) => Coenzyme A + H+ + Tetradecenoate (n-C14:1) | cytosol | - | - | -
Fatty-acid-CoA ligase (hexadecenoate transport via vectoral Co-A coupling) | ATP [cytosol] + Coenzyme A [cytosol] + H+ [periplasm] + Hexadecenoate (n-C16:1) [periplasm] => AMP [cytosol] + H+ [cytosol] + Hexadecenoyl-CoA (n-C16:1CoA) [cytosol] + Diphosphate [cytosol] | several | - | - | -
Fatty-acid-CoA thioesterase (hexadecenoate) | H2O + Hexadecenoyl-CoA (n-C16:1CoA) => Coenzyme A + H+ + Hexadecenoate (n-C16:1) | cytosol | - | - | -
Fatty-acid-CoA ligase (octadecanoate transport via vectoral Co-A coupling) | ATP [cytosol] + Coenzyme A [cytosol] + H+ [periplasm] + Octadecanoate (n-C18:0) [periplasm] => AMP [cytosol] + H+ [cytosol] + Diphosphate [cytosol] + Stearoyl-CoA (n-C18:0CoA) [cytosol] | several | - | - | -
Glucosamine-1-phosphate N-acetyltransferase | Acetyl-CoA + D-Glucosamine 1-phosphate => N-Acetyl-D-glucosamine 1-phosphate + Coenzyme A + H+ | cytosol | 2.3.1.157 | WP_047916251.1 | -
UDP-N-acetylglucosamine diphosphorylase | N-Acetyl-D-glucosamine 1-phosphate + H+ + UTP => Diphosphate + UDP-N-acetyl-D-glucosamine | cytosol | 2.7.7.23 | WP_047916251.1 | -
UDP-N-acetylglucosamine 1-carboxyvinyltransferase | Phosphoenolpyruvate + UDP-N-acetyl-D-glucosamine => Phosphate + UDP-N-acetyl-3-O-(1-carboxyvinyl)-D-glucosamine | cytosol | 2.5.1.7 | WP_047915931.1 or WP_047916255.1 | -
UDP-N-acetylenolpyruvoylglucosamine reductase | H+ + Nicotinamide adenine dinucleotide phosphate - reduced + UDP-N-acetyl-3-O-(1-carboxyvinyl)-D-glucosamine => Nicotinamide adenine dinucleotide phosphate + UDP-N-acetylmuramate | cytosol | 1.3.1.98 | WP_047915589.1 | -
UDP-N-acetylmuramoyl-L-alanine synthetase | L-Alanine + ATP + UDP-N-acetylmuramate => ADP + H+ + Phosphate + UDP-N-acetylmuramoyl-L-alanine | cytosol | 6.3.2.8 | WP_047916067.1 | -
UDP-N-acetylmuramoyl-L-alanyl-D-glutamate synthetase | ATP + D-Glutamate + UDP-N-acetylmuramoyl-L-alanine => ADP + H+ + Phosphate + UDP-N-acetylmuramoyl-L-alanyl-D-glutamate | cytosol | 6.3.2.9 | WP_047916197.1 | -
UDP-N-acetylmuramoyl-L-alanyl-D-glutamyl-meso-2,6-diaminopimelate synthetase | Meso-2,6-Diaminoheptanedioate + ATP + UDP-N-acetylmuramoyl-L-alanyl-D-glutamate => ADP + H+ + Phosphate + UDP-N-acetylmuramoyl-L-alanyl-D-gamma-glutamyl-meso-2,6-diaminopimelate | cytosol | 6.3.2.13 | WP_047915558.1 or WP_047916285.1 | -
Alpha-D-glucose cytidylyltransferase | CTP + D-Glucose 1-phosphate + H+ <=> Diphosphate + CDP-glucose | cytosol | 2.7.7.33 | - | -
CDP glucose 4 6 dehydratase | CDP-glucose => H2O + CDP-4-dehydro-6-deoxy-D-glucose | cytosol | 4.2.1.45 | - | -
CDP 4 dehydro 6 deoxyglucose reductase | H+ + Nicotinamide adenine dinucleotide - reduced + CDP-4-dehydro-6-deoxy-D-glucose => H2O + Nicotinamide adenine dinucleotide + CDP-4-dehydro-3-6-dideoxy-D-glucose | cytosol | - | - | -
CDP abequose synthase | H+ + Nicotinamide adenine dinucleotide - reduced + CDP-4-dehydro-3-6-dideoxy-D-glucose => Nicotinamide adenine dinucleotide + CDP-abequose | cytosol | - | - | -
Glucose-1-phosphate thymidylyltransferase | DTTP + D-Glucose 1-phosphate + H+ => DTDPglucose + Diphosphate | cytosol | 2.7.7.24 | WP_047916373.1 or WP_047916378.1 | -
DTDPglucose 4,6-dehydratase | DTDPglucose => DTDP-4-dehydro-6-deoxy-D-glucose + H2O | cytosol | 4.2.1.46 | WP_047916372.1 or WP_047916377.1 | -
DTDP-4-dehydrorhamnose 3,5-epimerase | DTDP-4-dehydro-6-deoxy-D-glucose => DTDP-4-dehydro-6-deoxy-L-mannose | cytosol | 5.1.3.13 | WP_047915584.1 or WP_047916684.1 | -
DTDP-4-dehydrorhamnose reductase | DTDP-4-dehydro-6-deoxy-L-mannose + H+ + Nicotinamide adenine dinucleotide phosphate - reduced => DTDP-L-rhamnose + Nicotinamide adenine dinucleotide phosphate | cytosol | 1.1.1.133 | WP_047916376.1 | -
UTP-glucose-1-phosphate uridylyltransferase (irreversible) | D-Glucose 1-phosphate + H+ + UTP => Diphosphate + UDPglucose | cytosol | 2.7.7.9 | WP_047915602.1 | -
UDPglucose 6-dehydrogenase | H2O + 2 Nicotinamide adenine dinucleotide + UDPglucose => 3 H+ + 2 Nicotinamide adenine dinucleotide - reduced + UDP-D-glucuronate | cytosol | 1.1.1.22 | WP_047914617.1 | -
Glutamine-fructose-6-phosphate transaminase | D-Fructose 6-phosphate + L-Glutamine => D-Glucosamine 6-phosphate + L-Glutamate | cytosol | 2.6.1.16 | WP_047915562.1 or WP_082095388.1 | -
Phosphoglucosamine mutase | D-Glucosamine 1-phosphate <=> D-Glucosamine 6-phosphate | cytosol | 5.4.2.10 | WP_047915085.1 | -
Glutamate racemase | D-Glutamate <=> L-Glutamate | cytosol | 5.1.1.3 | WP_047915528.1 | -
Mannose-1-phosphate guanylyltransferase (GDP) | GDP + H+ + D-Mannose 1-phosphate => GDP-D-mannose + Phosphate | cytosol | 2.7.7.22 | - | -
Murein D,D-carboxypeptidase (murein5p3p) (periplasm) | H2O + Two linked disacharide pentapeptide and tripeptide murein units (uncrosslinked, middle of chain) => D-Alanine + Two linked disacharide tetrapeptide and tripeptide murein units (uncrosslinked, middle of chain) | extracellular space | 3.4.16.4 | WP_047916391.1 | -
Myo-inositol 1-phosphatase | H2O + 1D-myo-Inositol 1-phosphate => Myo-Inositol + Phosphate | cytosol | 3.1.3.25 | WP_082095449.1 | -
Murein polymerizing transglycosylase | 2 Undecaprenyl-diphospho-N-acetylmuramoyl-(N-acetylglucosamine)-L-ala-D-glu-meso-2,6-diaminopimeloyl-D-ala-D-ala => 2 H+ + Two linked disacharide pentapeptide murein units (uncrosslinked, middle of chain) + 2 Undecaprenyl diphosphate | extracellular space | - | WP_047914724.1 | -
Murein crosslinking transpeptidase 1A:(A2pm->D-ala) (periplasm) | Two linked disacharide pentapeptide murein units (uncrosslinked, middle of chain) => D-Alanine + Two disacharide linked murein units, pentapeptide crosslinked tetrapeptide (A2pm->D-ala) (middle of chain) | extracellular space | - | WP_047914724.1 | -
Murein D,D-carboxypeptidase (murein5px4p) (periplasm) | H2O + Two disacharide linked murein units, pentapeptide crosslinked tetrapeptide (A2pm->D-ala) (middle of chain) => D-Alanine + Two disacharide linked murein units, tetrapeptide corsslinked tetrapeptide (A2pm->D-ala) (middle of chain) | extracellular space | 3.4.16.4 | WP_047916391.1 | -
Murein crosslinking transpeptidase 1B:(A2pm->A2pm) (periplasm) | Two linked disacharide pentapeptide murein units (uncrosslinked, middle of chain) => D-Alanyl-D-alanine + Two disacharide linked murein units, pentapeptide corsslinked tripeptide (A2pm->A2pm) (middle of chain) | extracellular space | - | WP_047914724.1 | -
Murein D,D-carboxypeptidase (murein5p5p) (periplasm) | H2O + Two linked disacharide pentapeptide murein units (uncrosslinked, middle of chain) => D-Alanine + Two linked disacharide pentapeptide and tetrapeptide murein units (uncrosslinked, middle of chain) | extracellular space | 3.4.16.4 | WP_047916391.1 | -
Murein D,D-carboxypeptidase (murein5p4p) (periplasm) | H2O + Two linked disacharide pentapeptide and tetrapeptide murein units (uncrosslinked, middle of chain) => D-Alanine + Two linked disacharide tetrapeptide murein units (uncrosslinked, middle of chain) | extracellular space | 3.4.16.4 | WP_047916391.1 | -
Murein polymerizing transglycosylase 2 (three linked units) | Two linked disacharide pentapeptide murein units (uncrosslinked, middle of chain) + Undecaprenyl-diphospho-N-acetylmuramoyl-(N-acetylglucosamine)-L-ala-D-glu-meso-2,6-diaminopimeloyl-D-ala-D-ala => H+ + Three linked disacharide pentapeptide murein units (uncrosslinked, middle of chain) + Undecaprenyl diphosphate | extracellular space | - | WP_047914724.1 | -
Murein crosslinking transpeptidase 1A:(A2pm->D-ala) (periplasm) | Three linked disacharide pentapeptide murein units (uncrosslinked, middle of chain) => 2 D-Alanine + Three disacharide linked murein units (pentapeptide crosslinked tetrapeptide (A2pm->D-ala) tetrapeptide corsslinked tetrapeptide (A2pm->D-ala)) (middle of chain) | extracellular space | - | WP_047914724.1 | -
Murein D,D-carboxypeptidase (murein5px4px4p) (periplasm) | H2O + Three disacharide linked murein units (pentapeptide crosslinked tetrapeptide (A2pm->D-ala) tetrapeptide corsslinked tetrapeptide (A2pm->D-ala)) (middle of chain) => D-Alanine + Three disacharide linked murein units (tetrapeptide crosslinked tetrapeptide (A2pm->D-ala) & tetrapeptide corsslinked tetrapeptide (A2pm->D-ala)) (middle of chain) | extracellular space | 3.4.16.4 | WP_047916391.1 | -
Undecaprenyl-diphosphatase (periplasm) | H2O + Undecaprenyl diphosphate => H+ + Phosphate + Undecaprenyl phosphate | extracellular space | - | WP_047914841.1 | -
O-antigen Acetyl-Transferase | Acetyl-CoA + Undecaprenyl diphosphate galactose-rhamnose-mannose-abequose => Coenzyme A + Undecaprenyl diphosphate galactose-rhamnose-mannose-abequose-acetyl | cytosol | - | - | -
Undecaprenyl-diphosphatase | H2O + Undecaprenyl diphosphate => H+ + Phosphate + Undecaprenyl phosphate | cytosol | - | WP_047914841.1 | -

Genes: WP_047915224.1, WP_047914792.1, WP_047914969.1, WP_047915222.1, WP_047915739.1, WP_050703029.1, WP_047915218.1, WP_047915223.1, WP_047914885.1, WP_047915220.1, WP_047916251.1, WP_047916373.1, WP_047916378.1, WP_047915602.1, WP_047915562.1, WP_082095388.1, WP_047915528.1, WP_047914724.1, WP_047916391.1, WP_082095449.1, WP_082095470.1, WP_047915085.1, WP_047915584.1, WP_047916684.1, WP_047916376.1, WP_047916372.1, WP_047916377.1, WP_047915558.1, WP_047916285.1, WP_047915931.1, WP_047916255.1, WP_047914610.1, WP_047916664.1, WP_047916197.1, WP_047916067.1, WP_047915589.1, WP_047914841.1, WP_047914617.1, WP_047914893.1